4-aminobutanoate degradation in Talaromyces stipitatus ATCC 10500

Class: Amino-acid degradation. Proteins placed by automatic annotation (unreviewed entries).

Member: succinate-semialdehyde dehydrogenase (NAD(+)) (EC 1.2.1.24); succinate-semialdehyde dehydrogenase [NAD(P)(+)] (EC 1.2.1.16); succinate-semialdehyde dehydrogenase (NADP(+)) (EC 1.2.1.79). Genes: TSTA_125660 (B8MB63)
  succinate semialdehyde + NAD(+) + H2O = succinate + NADH + 2 H(+) [RHEA:13217]
  succinate semialdehyde + NADP(+) + H2O = succinate + NADPH + 2 H(+) [RHEA:13213]
